Heme O biosynthesis in Sphingomonas cavernae

Class: Porphyrin-containing compound metabolism. Proteins placed by automatic annotation (unreviewed entries).

Sub-pathway: heme O from protoheme
Step 1 of 1: heme o synthase (EC 2.5.1.141). Genes: ctaB (D3876_04315, A0A418WQR1)
  heme b + (2E,6E)-farnesyl diphosphate + H2O = Fe(II)-heme o + diphosphate [RHEA:28070]
